# beta-Alanine metabolism - Nicotiana sylvestris (wood tobacco)
KEGG pathway nsy00410
Organism: Nicotiana sylvestris (wood tobacco) (Eukaryotes > Plants > Eudicots > Nightshade family)
Genes are placed on KEGG's reference pathway by orthology. The organism may not use every step.
Class: Metabolism > Metabolism of other amino acids

## Pyrimidine degradation, uracil => beta-alanine, thymine => 3-aminoisobutanoate (module M00046, complete in this genome)
1. Uracil <=> 5,6-Dihydrouracil. 5,6-Dihydrouracil + NADP+ <=> Uracil + NADPH + H+ (R00978, EC 1.3.1.2). Catalysed by dihydropyrimidine dehydrogenase (NADP+): 104250053.
2. 5,6-Dihydrouracil <=> 3-Ureidopropionate. 5,6-Dihydrouracil + H2O <=> 3-Ureidopropionate (R02269, EC 3.5.2.2). Catalysed by dihydropyrimidinase: 104241758.
3. 3-Ureidopropionate <=> beta-Alanine. 3-Ureidopropionate + H2O <=> beta-Alanine + CO2 + Ammonia (R00905, EC 3.5.1.6). Catalysed by beta-ureidopropionase: 104219899.
4. New starting compound: Thymine => (R)-5,6-Dihydrothymine. (R)-5,6-Dihydrothymine + NADP+ <=> Thymine + NADPH + H+ (R01415, EC 1.3.1.2). Catalysed by dihydropyrimidine dehydrogenase (NADP+): 104250053.
5. (R)-5,6-Dihydrothymine => (R)-3-Ureidoisobutyrate. (R)-5,6-Dihydrothymine + H2O <=> (R)-3-Ureidoisobutyrate (R03055, EC 3.5.2.2). Catalysed by dihydropyrimidinase: 104241758.
6. (R)-3-Ureidoisobutyrate => (R)-3-Amino-2-methylpropanoate. (R)-3-Ureidoisobutyrate + H2O <=> (R)-3-Amino-2-methylpropanoate + CO2 + Ammonia (R04666, EC 3.5.1.6). Catalysed by beta-ureidopropionase: 104219899.

## Malonate semialdehyde pathway, propanoyl-CoA => acetyl-CoA (module M00013, partly present)
1. Propanoyl-CoA <=> Propenoyl-CoA. Propanoyl-CoA + Oxygen <=> Propenoyl-CoA + Hydrogen peroxide (R12356, EC 1.3.3.6). Catalysed by acyl-CoA oxidase: 104228749, 104232031, 104233747, 104238925, 104247754.
2. Propenoyl-CoA <=> 3-Hydroxypropionyl-CoA. 3-Hydroxypropionyl-CoA <=> Propenoyl-CoA + H2O (R03045, EC 4.2.1.17). Catalysed by enoyl-CoA hydratase: 104216994.
3. 3-Hydroxypropionyl-CoA <=> 3-Hydroxypropanoate. 3-Hydroxypropanoate + CoA <=> 3-Hydroxypropionyl-CoA + H2O (R03158, EC 3.1.2.4). Catalysed by 3-hydroxyisobutyryl-CoA hydrolase: 104210770, 104215922, 104224080, 104234572, 104241158, 104241159, 104241580, 104243564, 104245917.
4. 3-Hydroxypropanoate <=> 3-Oxopropanoate. 3-Hydroxypropanoate + NAD+ <=> 3-Oxopropanoate + NADH + H+ (R01608, EC 1.1.1.59). Catalysed by 3-hydroxyisobutyrate/3-hydroxypropionate dehydrogenase: 104211935.
5. 3-Oxopropanoate => Acetyl-CoA. 3-Oxopropanoate + CoA + NAD+ <=> Acetyl-CoA + CO2 + NADH + H+ (R00705, EC 1.2.1.18, 1.2.1.27). Catalysed by malonate-semialdehyde dehydrogenase (acetylating) / methylmalonate-semialdehyde dehydrogenase: 104230654. Alternatively: 3-Oxopropanoate + CoA + NADP+ <=> Acetyl-CoA + CO2 + NADPH + H+ (R00706, EC 1.2.1.18). Catalysed by malonate-semialdehyde dehydrogenase (acetylating) / methylmalonate-semialdehyde dehydrogenase: 104230654.

## Further reactions
- beta-Alanine => Pantothenate. ATP + (R)-Pantoate + beta-Alanine <=> AMP + Diphosphate + Pantothenate (R02473, EC 6.3.2.1). Catalysed by pantoate--beta-alanine ligase: 104226720.
- L-Aspartate => beta-Alanine. L-Aspartate <=> beta-Alanine + CO2 (R00489, EC 4.1.1.15). Catalysed by glutamate decarboxylase: 104213611, 104217976, 104227020, 104229813.
- Malonyl-CoA => Acetyl-CoA. Malonyl-CoA <=> Acetyl-CoA + CO2 (R00233, EC 4.1.1.9). Catalysed by malonyl-CoA decarboxylase: 104235459.
- Spermine => Spermidine + 3-Aminopropanal. Spermine + Oxygen + H2O <=> Spermidine + 3-Aminopropanal + Hydrogen peroxide (R09076, EC 1.5.3.16, 1.5.3.17). Catalysed by spermine oxidase: 104214356, 104235015, 104242553; polyamine oxidase: 104211234; polyamine oxidase: 104210410, 104213745, 104226820, 104230337.
- 3-Aminopropanal => beta-Alanine. 3-Aminopropanal + NAD+ + H2O <=> beta-Alanine + NADH + H+ (R00904, EC 1.2.1.3). Catalysed by aldehyde dehydrogenase (NAD+): 104212298, 104213866, 104214464, 104219448, 104230255, 104236370, 104237629; aldehyde dehydrogenase family 7 member A1: 104236891.
- Spermidine => 1,3-Diaminopropane + 4-Aminobutyraldehyde. Spermidine + Oxygen + H2O <=> 1,3-Diaminopropane + 4-Aminobutyraldehyde + Hydrogen peroxide (R01914, EC 1.5.3.14). Catalysed by polyamine oxidase: 104211234.
- 4-Aminobutyraldehyde => 4-Aminobutanoate. 4-Aminobutyraldehyde + NAD+ + H2O <=> 4-Aminobutanoate + NADH + H+ (R02549, EC 1.2.1.3). Catalysed by aldehyde dehydrogenase (NAD+): 104212298, 104213866, 104214464, 104219448, 104230255, 104236370, 104237629; aldehyde dehydrogenase family 7 member A1: 104236891.
- 1,3-Diaminopropane => 3-Aminopropanal. 1,3-Diaminopropane + Oxygen + H2O <=> 3-Aminopropanal + Ammonia + Hydrogen peroxide (R03139, EC 1.4.3.21). Catalysed by primary-amine oxidase: 104210492, 104223523, 104227797, 104229938, 104241477, 104247540, 104248360.
- Spermidine => 3-Aminopropanal. Spermidine + Oxygen + H2O <=> Putrescine + 3-Aminopropanal + Hydrogen peroxide (R09077, EC 1.5.3.17). Catalysed by polyamine oxidase: 104210410, 104213745, 104226820, 104230337.

## Modules complete in this genome
- Pyrimidine degradation, uracil => beta-alanine, thymine => 3-aminoisobutanoate (M00046)
